# Ubiquinone and other terpenoid-quinone biosynthesis - Candidatus Kinetoplastidibacterium kentomonadis
KEGG pathway kso00130
Organism: Candidatus Kinetoplastidibacterium kentomonadis (Prokaryotes > Bacteria > Betaproteobacteria > Kinetoplastidibacterium)
Derived from the reference map by orthology, which does not show that the pathway is active here.
Class: Metabolism > Metabolism of cofactors and vitamins

[Ubiquinone biosynthesis, prokaryotes, chorismate (+ polyprenyl-PP) => ubiquinol (module M00117, partly present)]
(1) Chorismate <=> 4-Hydroxybenzoate. Reaction R01302. No gene is listed for this step.
(2) 4-Hydroxybenzoate + all-trans-Polyprenyl diphosphate => 4-Hydroxy-3-polyprenylbenzoate. all-trans-Polyprenyl diphosphate + 4-Hydroxybenzoate <=> 4-Hydroxy-3-polyprenylbenzoate + Diphosphate (R05000, EC 2.5.1.39). Catalysed by 4-hydroxybenzoate polyprenyltransferase: plqA (CKSOR_00660).
(3) 4-Hydroxy-3-polyprenylbenzoate => 2-Polyprenylphenol. 2-Polyprenylphenol + CO2 <=> 4-Hydroxy-3-polyprenylbenzoate (R04985, EC 4.1.1.98). Catalysed by 4-hydroxy-3-polyprenylbenzoate decarboxylase: ubiD (CKSOR_00125); flavin prenyltransferase: bsdB (CKSOR_00074).
(4) 2-Polyprenylphenol => 2-Polyprenyl-6-hydroxyphenol. 2-Polyprenylphenol + NADPH + H+ + Oxygen <=> 2-Polyprenyl-6-hydroxyphenol + NADP+ + H2O (R08768, EC 1.14.13.240). Catalysed by 2-polyprenylphenol 6-hydroxylase: ubiI (CKSOR_00044).
(5) 2-Polyprenyl-6-hydroxyphenol => 2-Polyprenyl-6-methoxyphenol. 2-Polyprenyl-6-hydroxyphenol + S-Adenosyl-L-methionine <=> 2-Polyprenyl-6-methoxyphenol + S-Adenosyl-L-homocysteine (R08769, EC 2.1.1.222). Catalysed by 2-polyprenyl-6-hydroxyphenyl methylase / 3-demethylubiquinone-9 3-methyltransferase: ubiG (CKSOR_00418).
(6) 2-Polyprenyl-6-methoxyphenol => 2-Methoxy-6-all-trans-polyprenyl-1,4-benzoquinol. 2-Polyprenyl-6-methoxyphenol + Oxygen <=> 2-Methoxy-6-all-trans-polyprenyl-1,4-benzoquinol + H2O (R12658, EC 1.14.13.-). Catalysed by 2-octaprenyl-6-methoxyphenol hydroxylase: ubiH (CKSOR_00520).
(7) 2-Methoxy-6-all-trans-polyprenyl-1,4-benzoquinol => 5-Methoxy-2-methyl-3-(all-trans-polyprenyl)benzene-1,4-diol. S-Adenosyl-L-methionine + 2-Methoxy-6-all-trans-polyprenyl-1,4-benzoquinol <=> S-Adenosyl-L-homocysteine + 5-Methoxy-2-methyl-3-(all-trans-polyprenyl)benzene-1,4-diol (R09737, EC 2.1.1.201). Catalysed by demethylmenaquinone methyltransferase / 2-methoxy-6-polyprenyl-1,4-benzoquinol methylase: ubiE (CKSOR_00060).
(8) 5-Methoxy-2-methyl-3-(all-trans-polyprenyl)benzene-1,4-diol => 3-Demethylubiquinol. 5-Methoxy-2-methyl-3-(all-trans-polyprenyl)benzene-1,4-diol + Reduced acceptor + Oxygen <=> 3-Demethylubiquinol + Acceptor + H2O (R12067, EC 1.14.99.60). Catalysed by 3-demethoxyubiquinol 3-hydroxylase: coq7 (CKSOR_00092).
(9) 3-Demethylubiquinol => Ubiquinol. S-Adenosyl-L-methionine + 3-Demethylubiquinol <=> S-Adenosyl-L-homocysteine + Ubiquinol (R12657, EC 2.1.1.64). Catalysed by 2-polyprenyl-6-hydroxyphenyl methylase / 3-demethylubiquinone-9 3-methyltransferase: ubiG.

[Further reactions]
- Demethylmenaquinol => Menaquinol. Demethylmenaquinol + S-Adenosyl-L-methionine <=> Menaquinol + S-Adenosyl-L-homocysteine (R09736, EC 2.1.1.163). Catalysed by demethylmenaquinone methyltransferase / 2-methoxy-6-polyprenyl-1,4-benzoquinol methylase: ubiE.
- Links 2-Polyprenyl-3-methyl-6-methoxy-1,4-benzoquinone and 2-Polyprenyl-3-methyl-5-hydroxy-6-methoxy-1,4-benzoquinone. 2-Polyprenyl-3-methyl-6-methoxy-1,4-benzoquinone + Reduced acceptor + Oxygen <=> 2-Polyprenyl-3-methyl-5-hydroxy-6-methoxy-1,4-benzoquinone + Acceptor + H2O (R08775, EC 1.14.13.-). Catalysed by 3-demethoxyubiquinol 3-hydroxylase: coq7.
- 2-Polyprenyl-6-methoxyphenol + Oxygen <=> 2-Polyprenyl-6-methoxy-1,4-benzoquinone + H2O (R08773, EC 1.14.13.-). Catalysed by 2-octaprenyl-6-methoxyphenol hydroxylase: ubiH.
- 2-Polyprenyl-6-methoxy-1,4-benzoquinone + S-Adenosyl-L-methionine <=> 2-Polyprenyl-3-methyl-6-methoxy-1,4-benzoquinone + S-Adenosyl-L-homocysteine (R08774). Catalysed by demethylmenaquinone methyltransferase / 2-methoxy-6-polyprenyl-1,4-benzoquinol methylase: ubiE.
